EMBL GEMs Zunongwangia profunda SM A87 SMA 87: Glycolysis / Gluconeogenesis
Organism: Zunongwangia profunda SM A87 SMA 87
22 reactions and 35 genes.
The model file names no subsystems; reactions are grouped by the subsystem or pathway that their identifiers have in BiGG, VMH, KEGG or MetaCyc, so a group may be only a fragment of its pathway.

reaction | equation | compartment | EC | gene rule | PMID
Alcohol dehydrogenase (ethanol, NADP) | Ethanol + NADP+ ⇌ Acetaldehyde + H+ + NADPH | cytosol | 1.1.1.1, 1.1.1.184, 1.1.1.2 | WP_013071134.1 or WP_013071182.1 or WP_013071296.1 | -
Enolase | D-Glycerate 2-phosphate ⇌ H2O + Phosphoenolpyruvate | cytosol | 4.2.1.11 | WP_013073237.1 | -
Pyruvate kinase | ADP + H+ + Phosphoenolpyruvate → ATP + Pyruvate | cytosol | 2.7.1.40 | WP_013069795.1 or WP_041578505.1 | -
Pyruvate dehydrogenase | CoA + NAD+ + Pyruvate → Acetyl-CoA + CO2 + NADH | cytosol | 2.3.1.12 | WP_013070141.1 and WP_013070142.1 and WP_013070143.1 | -
Glycine-cleavage complex | NAD+ + Dihydrolipolprotein → H+ + NADH + Lipoylprotein | cytosol | 1.8.1.4 | WP_013072268.1 or WP_013073411.1 | -
PEPCK re | GTP + Oxaloacetate → CO2 + GDP + Phosphoenolpyruvate | cytosol | 4.1.1.32 | WP_041578564.1 | -
Phosphoglycerate mutase | D-Glycerate 2-phosphate ⇌ 3-Phospho-D-glycerate | cytosol | 5.4.2.12 | WP_013070460.1 or WP_013072058.1 | -
Phosphoglycerate kinase | 3-Phospho-D-glycerate + ATP ⇌ 3-Phospho-D-glyceroyl phosphate + ADP | cytosol | 2.7.2.3 | WP_013069552.1 | -
Glyceraldehyde-3-phosphate dehydrogenase | Glyceraldehyde 3-phosphate + NAD+ + Phosphate ⇌ 3-Phospho-D-glyceroyl phosphate + H+ + NADH | cytosol | 1.2.1.59 | WP_013072230.1 or WP_013072806.1 or WP_013072997.1 or WP_013073142.1 | -
Glyceraldehyde-3-phosphate dehydrogenase (NAD(P)+) (phosphorylating) | 3-Phospho-D-glyceroyl phosphate + H+ + NADPH → Glyceraldehyde 3-phosphate + NADP+ + Phosphate | cytosol | 1.2.1.59 | WP_013073142.1 | -
Fructose-bisphosphate aldolase | D-Fructose 1,6-bisphosphate ⇌ Dihydroxyacetone phosphate + Glyceraldehyde 3-phosphate | cytosol | 4.1.2.13 | WP_013070431.1 or WP_013072807.1 | -
Triose-phosphate isomerase | Dihydroxyacetone phosphate ⇌ Glyceraldehyde 3-phosphate | cytosol | 5.3.1.1 | WP_013069552.1 or WP_013070480.1 | -
Fructose-bisphosphatase | D-Fructose 1,6-bisphosphate + H2O → D-Fructose 6-phosphate + Phosphate | cytosol | 3.1.3.11 | WP_013069979.1 | -
Phosphofructokinase | ATP + D-Fructose 6-phosphate → ADP + D-Fructose 1,6-bisphosphate + H+ | cytosol | 2.7.1.11 | WP_013072170.1 or WP_013072810.1 or WP_041578927.1 | -
Glucose-6-phosphate isomerase | D-Glucose 6-phosphate ⇌ D-Fructose 6-phosphate | cytosol | 5.3.1.9 | WP_013069708.1 | -
Glucose-6-phosphate phosphatase | D-Glucose 6-phosphate + H2O → D-Glucose + Phosphate | cytosol | 3.1.3.9 | WP_041578936.1 | -
Hexokinase (D-glucose:ATP) | ATP + D-Glucose → ADP + D-Glucose 6-phosphate + H+ | cytosol | 2.7.1.2 | WP_013071915.1 or WP_013073740.1 or WP_013074056.1 | -
1,4-alpha-glucan branching enzyme (glycogen -> bglycogen) | Glycogen → Branching glycogen | cytosol | 2.4.1.18 | WP_013070266.1 | -
Glycogen debranching enzyme (bglycogen -> glycogen) | Branching glycogen → Glycogen | cytosol | 2.4.1.18 | - | -
Glycogen phosphorylase | Glycogen + Phosphate → D-Glucose 1-phosphate | cytosol | - | WP_013070266.1 | -
Glucose-1-phosphate adenylyltransferase | ATP + D-Glucose 1-phosphate + H+ → ADPglucose + Diphosphate | cytosol | 2.7.7.27 | - | -
Glycogen synthase (ADPGlc) | ADPglucose → ADP + Glycogen + H+ | cytosol | 2.4.1.21 | WP_013072155.1 or WP_013073236.1 or WP_013073879.1 | -